Organism: Brassica rapa FPsc
Source: Brapa_fpscCyc enzyme list, placed on PMN pathways by enzyme name (computationally predicted pathway/genome database)

Reactions in order:
1. L-serine + a tetrahydrofolate <=> glycine + a 5,10-methylenetetrahydrofolate + H2O (EC 2.1.2.1)
   enzyme: 5,10-methylenetetrahydrofolate:glycine hydroxymethyltransferase, encoded by Brara.D00684, Brara.I03353, Brara.H01310, Brara.H00475, Brara.H02257, Brara.G02412, Brara.H00601, Brara.H01745, Brara.G03040, Brara.A00108, Brara.A00543
   follows step 3, 6
2. a 5,10-methylenetetrahydrofolate + dUMP => dTMP + a 7,8-dihydrofolate (EC 2.1.1.45)
   enzyme: thymidylate synthase, encoded by Brara.C02498, Brara.K00342, Brara.C04141, Brara.A00366
   follows step 4
3. a 7,8-dihydrofolate + NADPH + H+ => a tetrahydrofolate + NADP+ (EC 1.5.1.3)
   enzyme: dihydrofolate reductase, encoded by Brara.H01609, Brara.C02498, Brara.K00342, Brara.A01444, Brara.C04141, Brara.A00366
4. glycine + a tetrahydrofolate + NAD+ => a 5,10-methylenetetrahydrofolate + ammonium + CO2 + NADH (EC 1.4.1.27)
   enzyme: gcv system, encoded by Brara.D02127, Brara.E00924, Brara.C01767
   follows step 6
5. a 5,10-methylenetetrahydrofolate + H+ + NADH => a 5-methyltetrahydrofolate + NAD+ (EC 1.5.1.20)
   enzyme: 5,10-methylenetetrahydrofolate reductase, encoded by Brara.E00406, Brara.G01867, Brara.I04132, Brara.D02680
   follows step 1
6. L-homocysteine + a 5-methyltetrahydrofolate => L-methionine + a tetrahydrofolate (EC 2.1.1.13)
   enzyme: methionine synthase, encoded by Brara.J01531
7. a tetrahydrofolate + ATP + formate <=> an N10-formyltetrahydrofolate + ADP + phosphate (EC 6.3.4.3)
   enzyme: formate:tetrahydropteroylpolyglutamate ligase, encoded by Brara.F00308, Brara.E01672
8. a 5,10-methylenetetrahydrofolate + NADP+ <=> a 5,10-methenyltetrahydrofolate + NADPH (EC 1.5.1.5)
   enzyme: methylenetetrahydrofolate dehydrogenase, encoded by Brara.D02353, Brara.I00037, Brara.C02784, Brara.E02858, Brara.C03407
   follows step 1, 4
9. a (6S)-5-formyltetrahydrofolate + ATP => a 5,10-methenyltetrahydrofolate + ADP + phosphate (EC 6.3.3.2)
   enzyme: 5-formyltetrahydrofolate cyclo-ligase, encoded by Brara.G00032, Brara.B00470, Brara.J02124, Brara.I04683
   follows step 10
10. a 5,10-methenyltetrahydrofolate + H2O => a (6S)-5-formyltetrahydrofolate + H+
   no enzyme is linked to this step in the database
   follows step 8
11. a 5,10-methenyltetrahydrofolate + H2O <=> an N10-formyltetrahydrofolate + H+ (EC 3.5.4.9)
   enzyme: methenyltetrahydrofolate cyclohydrolase, encoded by Brara.D02353, Brara.I00037, Brara.C02784, Brara.E02858, Brara.C03407
   follows step 9, 8

Genes (36): Brara.D00684, Brara.I03353, Brara.H01310, Brara.H00475, Brara.H02257, Brara.G02412, Brara.H00601, Brara.H01745, Brara.G03040, Brara.A00108, Brara.A00543, Brara.C02498, Brara.K00342, Brara.C04141, Brara.A00366, Brara.H01609, Brara.A01444, Brara.D02127, Brara.E00924, Brara.C01767, Brara.E00406, Brara.G01867, Brara.I04132, Brara.D02680, Brara.J01531, Brara.F00308, Brara.E01672, Brara.D02353, Brara.I00037, Brara.C02784, Brara.E02858, Brara.C03407, Brara.G00032, Brara.B00470, Brara.J02124, Brara.I04683

The pathway described above is: folate transformations II

Identifier: PWY-3841
Pathway class: Folate Transformations
Evidence in the reference record: computational

Summary (from the reference record of this pathway):
General information: The formation of the formyl and methyl derivatives of tetrahydrofolate (vitamin B9) (tetrahydrofolate biosynthesis II) directly involved in or representing sidesteps of the biosynthesis of this vital cofactors [PMID 9190084] [PMID 10785666] is displayed in this pathway. Folates are involved in a wide range of key metabolic functions in plants [PMID 11960743] [PMID 12644692] mediating fluxes through C1-pathways with a high demand for methylated compounds such as secondary metabolites [PMID 11337394]. Plants prefer the polyglutamylated forms of folates (compare folate polyglutamylation, folate polyglutamylation II) since the turnover rate of those compounds is markedly increased [PMID 9190084] and meets the high demands for folates as observed in plants [PMID 11960743]. In addition the conjugated forms of folate facilitate the retention of the vitamin within the cell and its subcellular compartments [PMID 1916088]. The plant enzymes involved in this pathway, although essentially catalyzing the same steps, have been found to differ in many regards from their bacterial counterparts [PMID 9190084] [PMID 14745019] [PMID 15500462]. Special information: Folates are tripartite molecules and are made up of pterin, p-aminobenzoate (pPABA) and glutamate moieties. The one-carbon units are either attached to the N-5 of the pterin moietie, to the N-10 of the pPAPA moiety or are brigded in between those two (e.g. 5,10-methenyl or methylene-THF). The different forms of folates are jointly connected and easily convertible into each other through a tight network of reactions (folate transformations I). Most of the enzymes have been identified in plants but some of them such as the formyltetrahydrofolate deformylase, presumably involved in the mutual conversion of tetrahydrofolate and its 10-formyl derivative remain to be demonstrated. Among the many folates (6S)-5-formyl-tetrahydrofolate mono-L-glutamate is the most enigmatic compound involved in the folate biosynthesis. (6S)-5-formyl-tetrahydrofolate mono-L-glutamate is the only folate derivative that does not serve as a cofactor in the C1-metabolism, but it is the most frequent and stable form of folates found in plants [PMID 8480361]. Moreover, (6S)-5-formyl-tetrahydrofolate mono-L-glutamate is known to inhibit most of the folate dependent enzymes at physiological concentrations. The biological role of this compound is still poorly understood but it has been discussed as factor involved in the regulation of essential biosynthetic steps such as the formation of serine during photorespiration [PMID 15888445] [PMID 12207015]. The complete set of folate enzymes is only present in mitochondria. However, the recent discovery that folylpolyglutamate synthases are present in cytosol, mitochondria and plastids with each of them encoded by a different gene in Arabidopsis thaliana [PMID 11752472] points to the fact that at least parts of the pathway can be carried out independently in those compartments. Interestingly, the enzyme hydrolyzing the polyglutamylated folates (γ-glutamyl hydrolase) has been found to be an extracellular enzyme in plants [PMID 8912628]. Consequently, the transport and exact conversion of folates and their derivatives within the different cell compartments and their regulation pattern remains to be clarified before successfully attempting the endeavor to genetically engineer this pathway.
